XMP biosynthesis via de novo pathway in Pseudoxanthobacter soli DSM 19599

Class: Purine metabolism. Proteins placed by automatic annotation (unreviewed entries).

Sub-pathway: XMP from IMP
Step 1 of 1: IMP dehydrogenase (EC 1.1.1.205). Genes: guaB (SAMN02745172_00731, A0A1M7Z8Q9)
  IMP + NAD(+) + H2O = XMP + NADH + H(+) [RHEA:11708]
